# Pyrimidine metabolism - Cellulosilyticum lentocellum
KEGG pathway cle00240
Organism: Cellulosilyticum lentocellum (Prokaryotes > Bacteria > Clostridia > Cellulosilyticum)
Projected from a reference pathway through KEGG orthologs, so not all of it need apply to this organism.
Class: Metabolism > Nucleotide metabolism

Pyrimidine deoxyribonucleotide biosynthesis, UDP => dTTP (module M00938, complete in this genome):
Step 1: UDP => dUDP. dUDP + Thioredoxin disulfide + H2O <=> Thioredoxin + UDP (R02018, EC 1.17.4.1). Catalysed by ribonucleoside-diphosphate reductase alpha chain: Clole_3131; ribonucleoside-diphosphate reductase beta chain: Clole_3130.
Step 2: dUDP <=> dUTP. ATP + dUDP <=> ADP + dUTP (R02331, EC 2.7.4.6). Catalysed by nucleoside-diphosphate kinase: Clole_0441.
Step 3: dUTP => dUMP. dUTP + H2O <=> dUMP + Diphosphate (R02100, EC 3.6.1.23). Catalysed by dUTP diphosphatase: Clole_2019.
Step 4: dUMP => dTMP. 5,10-Methylenetetrahydrofolate + dUMP + NADPH + H+ <=> Tetrahydrofolate + dTMP + NADP+ (R06613, EC 2.1.1.148). Catalysed by thymidylate synthase (FAD): Clole_0609.
Step 5: dTMP => dTDP. ATP + dTMP <=> ADP + dTDP (R02094, EC 2.7.4.9). Catalysed by dTMP kinase: Clole_3030.
Step 6: dTDP <=> dTTP. ATP + dTDP <=> ADP + dTTP (R02093, EC 2.7.4.6). Catalysed by nucleoside-diphosphate kinase: Clole_0441.

Pyrimidine ribonucleotide biosynthesis, UMP => UDP/UTP,CDP/CTP (module M00052, complete in this genome):
Step 1: UMP <=> UDP. ATP + UMP <=> ADP + UDP (R00158, EC 2.7.4.22). Catalysed by uridylate kinase: Clole_2425.
Step 2: UDP <=> UTP. ATP + UDP <=> ADP + UTP (R00156, EC 2.7.4.6). Catalysed by nucleoside-diphosphate kinase: Clole_0441.
Step 3: UTP => CTP. ATP + UTP + Ammonia <=> ADP + Orthophosphate + CTP (R00571, EC 6.3.4.2). Catalysed by CTP synthase: Clole_1051. Alternatively: ATP + UTP + L-Glutamine + H2O <=> ADP + Orthophosphate + CTP + L-Glutamate (R00573, EC 6.3.4.2). Catalysed by CTP synthase: Clole_1051.
Step 4: CTP <=> CDP. ATP + CDP <=> ADP + CTP (R00570, EC 2.7.4.6). Catalysed by nucleoside-diphosphate kinase: Clole_0441.

Deoxyribonucleotide biosynthesis, ADP/GDP/CDP/UDP => dATP/dGTP/dCTP/dUTP (module M00053, complete in this genome):
Step 1: ADP => dADP. dADP + Thioredoxin disulfide + H2O <=> Thioredoxin + ADP (R02017, EC 1.17.4.1). Catalysed by ribonucleoside-diphosphate reductase alpha chain: Clole_3131; ribonucleoside-diphosphate reductase beta chain: Clole_3130.
Step 2: dADP => dATP. ATP + dADP <=> ADP + dATP (R01137, EC 2.7.4.6). Catalysed by nucleoside-diphosphate kinase: Clole_0441.
Step 3: New starting compound: GDP => dGDP. dGDP + Thioredoxin disulfide + H2O <=> GDP + Thioredoxin (R02019, EC 1.17.4.1). Catalysed by ribonucleoside-diphosphate reductase alpha chain: Clole_3131; ribonucleoside-diphosphate reductase beta chain: Clole_3130.
Step 4: dGDP => dGTP. ATP + dGDP <=> ADP + dGTP (R01857, EC 2.7.4.6). Catalysed by nucleoside-diphosphate kinase: Clole_0441.
Step 5: New starting compound: CDP => dCDP. dCDP + Thioredoxin disulfide + H2O <=> Thioredoxin + CDP (R02024, EC 1.17.4.1). Catalysed by ribonucleoside-diphosphate reductase alpha chain: Clole_3131; ribonucleoside-diphosphate reductase beta chain: Clole_3130.
Step 6: dCDP <=> dCTP. ATP + dCDP <=> ADP + dCTP (R02326, EC 2.7.4.6). Catalysed by nucleoside-diphosphate kinase: Clole_0441.
Step 7: New starting compound: UDP => dUDP. Reaction R02018 (Clole_3131, Clole_3130), as in step 1 of module M00938.
Step 8: dUDP <=> dUTP. Reaction R02331 (Clole_0441), as in step 2 of module M00938.

Pyrimidine degradation, uracil => beta-alanine, thymine => 3-aminoisobutanoate (module M00046, partly present):
Step 1: Uracil <=> 5,6-Dihydrouracil. 5,6-Dihydrouracil + NAD+ <=> Uracil + NADH + H+ (R00977, EC 1.3.1.1). Catalysed by dihydropyrimidine dehydrogenase (NAD+) subunit PreA: Clole_0545.
Step 2: 5,6-Dihydrouracil <=> 3-Ureidopropionate. 5,6-Dihydrouracil + H2O <=> 3-Ureidopropionate (R02269, EC 3.5.2.2). Catalysed by dihydropyrimidinase: Clole_0544.
Step 3: 3-Ureidopropionate => beta-Alanine. 3-Ureidopropionate + H2O <=> beta-Alanine + CO2 + Ammonia (R00905, EC 3.5.1.6). Catalysed by beta-ureidopropionase / N-carbamoyl-L-amino-acid hydrolase: Clole_0546.
Step 4: New starting compound: Thymine <=> (R)-5,6-Dihydrothymine. (R)-5,6-Dihydrothymine + NAD+ <=> Thymine + NADH + H+ (R11026, EC 1.3.1.1). Catalysed by dihydropyrimidine dehydrogenase (NAD+) subunit PreA: Clole_0545.
Step 5: (R)-5,6-Dihydrothymine <=> (R)-3-Ureidoisobutyrate. (R)-5,6-Dihydrothymine + H2O <=> (R)-3-Ureidoisobutyrate (R03055, EC 3.5.2.2). Catalysed by dihydropyrimidinase: Clole_0544.
Step 6: (R)-3-Ureidoisobutyrate => (R)-3-Amino-2-methylpropanoate. (R)-3-Ureidoisobutyrate + H2O <=> (R)-3-Amino-2-methylpropanoate + CO2 + Ammonia (R04666, EC 3.5.1.6). Catalysed by beta-ureidopropionase / N-carbamoyl-L-amino-acid hydrolase: Clole_0546.

De novo pyrimidine biosynthesis, glutamine (+ PRPP) => UMP (module M00051, partly present):
Step 1: L-Glutamine => Carbamoyl phosphate. 2 ATP + L-Glutamine + HCO3- + H2O <=> 2 ADP + Orthophosphate + L-Glutamate + Carbamoyl phosphate (R00575, EC 6.3.5.5). Catalysed by carbamoyl-phosphate synthase large subunit: Clole_1815, Clole_0264; carbamoyl-phosphate synthase small subunit: Clole_1814.
Step 2: Carbamoyl phosphate => N-Carbamoyl-L-aspartate. Carbamoyl phosphate + L-Aspartate <=> Orthophosphate + N-Carbamoyl-L-aspartate (R01397, EC 2.1.3.2). Catalysed by aspartate carbamoyltransferase catalytic subunit: Clole_1811.
Step 3: N-Carbamoyl-L-aspartate <=> (S)-Dihydroorotate. (S)-Dihydroorotate + H2O <=> N-Carbamoyl-L-aspartate (R01993, EC 3.5.2.3). Catalysed by dihydroorotase: Clole_1812.
Step 4: (S)-Dihydroorotate <=> Orotate. (S)-Dihydroorotate + NAD+ <=> Orotate + H+ + NADH (R01869, EC 1.3.1.14). Catalysed by dihydroorotate dehydrogenase electron transfer subunit: Clole_1816; dihydroorotate dehydrogenase (NAD+) catalytic subunit: Clole_1817.
Step 5: Orotate + 5-Phospho-alpha-D-ribose 1-diphosphate <=> Orotidine 5'-phosphate. Orotidine 5'-phosphate + Diphosphate <=> Orotate + 5-Phospho-alpha-D-ribose 1-diphosphate (R01870, EC 2.4.2.10). Catalysed by orotate phosphoribosyltransferase: Clole_1818.
Step 6: Orotidine 5'-phosphate => UMP. Orotidine 5'-phosphate <=> UMP + CO2 (R00965, EC 4.1.1.23). Catalysed by orotidine-5'-phosphate decarboxylase: Clole_1813.

Further reactions:
- Uracil => UMP. UMP + Diphosphate <=> Uracil + 5-Phospho-alpha-D-ribose 1-diphosphate (R00966, EC 2.4.2.9). Catalysed by uracil phosphoribosyltransferase: Clole_3684; pyrimidine operon attenuation protein / uracil phosphoribosyltransferase: Clole_2280.
- UMP => Uridine. UMP + H2O <=> Uridine + Orthophosphate (R00963, EC 3.1.3.5). Catalysed by 5'-nucleotidase: Clole_0636.
- Uridine => UMP. ATP + Uridine <=> ADP + UMP (R00964, EC 2.7.1.48). Catalysed by uridine kinase: Clole_1642, Clole_2350.
- Uridine => UMP. UTP + Uridine <=> UDP + UMP (R00967). Catalysed by uridine kinase: Clole_1642, Clole_2350.
- Uridine => UMP. GTP + Uridine <=> GDP + UMP (R00968, EC 2.7.1.48). Catalysed by uridine kinase: Clole_1642, Clole_2350.
- Uridine => UMP. ITP + Uridine <=> IDP + UMP (R00970). Catalysed by uridine kinase: Clole_1642, Clole_2350.
- Uridine <=> Uracil. Uridine + Orthophosphate <=> Uracil + alpha-D-Ribose 1-phosphate (R01876, EC 2.4.2.2). Catalysed by pyrimidine-nucleoside phosphorylase: Clole_2276; purine/pyrimidine-nucleoside phosphorylase: Clole_1201.
- Uridine => UMP. dGTP + Uridine <=> dGDP + UMP (R01880). Catalysed by uridine kinase: Clole_1642, Clole_2350.
- Uridine => UMP. dTTP + Uridine <=> dTDP + UMP (R02097). Catalysed by uridine kinase: Clole_1642, Clole_2350.
- Uridine => UMP. dCTP + Uridine <=> dCDP + UMP (R02327). Catalysed by uridine kinase: Clole_1642, Clole_2350.
- Uridine => UMP. dUTP + Uridine <=> dUDP + UMP (R02332). Catalysed by uridine kinase: Clole_1642, Clole_2350.
- dUMP => dUDP. ATP + dUMP <=> ADP + dUDP (R02098, EC 2.7.4.9). Catalysed by dTMP kinase: Clole_3030.
- dUMP => Deoxyuridine. dUMP + H2O <=> Deoxyuridine + Orthophosphate (R02102, EC 3.1.3.5). Catalysed by 5'-nucleotidase: Clole_0636.
- Deoxyuridine => dUMP. ATP + Deoxyuridine <=> ADP + dUMP (R02099, EC 2.7.1.21). Catalysed by thymidine kinase: Clole_1809.
- Deoxyuridine <=> Uracil. Deoxyuridine + Orthophosphate <=> Uracil + 2-Deoxy-D-ribose 1-phosphate (R02484, EC 2.4.2.2). Catalysed by pyrimidine-nucleoside phosphorylase: Clole_2276.
- dTMP => Thymidine. dTMP + H2O <=> Thymidine + Orthophosphate (R01569, EC 3.1.3.5). Catalysed by 5'-nucleotidase: Clole_0636.
- Thymidine => dTMP. ATP + Thymidine <=> ADP + dTMP (R01567, EC 2.7.1.21). Catalysed by thymidine kinase: Clole_1809.
- Thymidine <=> Thymine + 2-Deoxy-D-ribose 1-phosphate. Thymidine + Orthophosphate <=> Thymine + 2-Deoxy-D-ribose 1-phosphate (R01570, EC 2.4.2.2). Catalysed by pyrimidine-nucleoside phosphorylase: Clole_2276; purine/pyrimidine-nucleoside phosphorylase: Clole_1201.
- dTTP => dTMP. dTTP + H2O <=> dTMP + Diphosphate (R11323, EC 3.6.1.9, 3.6.1.-). Catalysed by nucleoside triphosphate diphosphatase: Clole_1107; nucleoside triphosphate pyrophosphatase: Clole_2092.
- UTP => UMP. UTP + H2O <=> UMP + Diphosphate (R00662, EC 3.6.1.9, 3.6.1.-). Catalysed by nucleoside triphosphate diphosphatase: Clole_1107; nucleoside triphosphate pyrophosphatase: Clole_2092.
- UTP => dUTP. UTP + Formate <=> dUTP + CO2 + H2O (R11635, EC 1.1.98.6). Catalysed by ribonucleoside-triphosphate reductase (formate): Clole_1692, Clole_2017, Clole_2020.
- CTP => CMP. CTP + H2O <=> CMP + Diphosphate (R00515, EC 3.6.1.9, 3.6.1.-). Catalysed by nucleoside triphosphate diphosphatase: Clole_1107; nucleoside triphosphate pyrophosphatase: Clole_2092.
- Cytosine => Uracil. Cytosine + H2O <=> Uracil + Ammonia (R00974, EC 3.5.4.1). Catalysed by cytosine/creatinine deaminase: Clole_1291.
- Cytosine <=> Cytidine. Cytidine + Orthophosphate <=> Cytosine + alpha-D-Ribose 1-phosphate (R02296, EC 2.4.2.2). Catalysed by pyrimidine-nucleoside phosphorylase: Clole_2276; purine/pyrimidine-nucleoside phosphorylase: Clole_1201.
- Cytidine => CMP. ATP + Cytidine <=> ADP + CMP (R00513, EC 2.7.1.48). Catalysed by uridine kinase: Clole_1642, Clole_2350.
- CMP => Cytidine. CMP + H2O <=> Cytidine + Orthophosphate (R00511, EC 3.1.3.5). Catalysed by 5'-nucleotidase: Clole_0636.
- Cytidine => CMP. UTP + Cytidine <=> UDP + CMP (R00516). Catalysed by uridine kinase: Clole_1642, Clole_2350.
- CMP <=> CDP. ATP + CMP <=> ADP + CDP (R00512, EC 2.7.4.25). Catalysed by CMP/dCMP kinase: Clole_2263, Clole_1142.
- dCMP => dUMP. dCMP + H2O <=> dUMP + Ammonia (R01663, EC 3.5.4.12). Catalysed by dCMP deaminase: Clole_3132.
- dCMP => Deoxycytidine. dCMP + H2O <=> Deoxycytidine + Orthophosphate (R01664, EC 3.1.3.5). Catalysed by 5'-nucleotidase: Clole_0636.
- dCMP <=> dCDP. ATP + dCMP <=> ADP + dCDP (R01665, EC 2.7.4.25). Catalysed by CMP/dCMP kinase: Clole_2263, Clole_1142.
- 2'-Deoxy-5-hydroxymethylcytidine-5'-diphosphate => 2'-Deoxy-5-hydroxymethylcytidine-5'-triphosphate. 2'-Deoxy-5-hydroxymethylcytidine-5'-diphosphate + ATP <=> 2'-Deoxy-5-hydroxymethylcytidine-5'-triphosphate + ADP (R00139, EC 2.7.4.6). Catalysed by nucleoside-diphosphate kinase: Clole_0441.
- Deoxycytidine => Deoxyuridine. Deoxycytidine + H2O <=> Deoxyuridine + Ammonia (R02485, EC 3.5.4.5). Catalysed by cytidine deaminase: Clole_2059.
- Cytidine => CMP. GTP + Cytidine <=> GDP + CMP (R00517, EC 2.7.1.48). Catalysed by uridine kinase: Clole_1642, Clole_2350.
- Cytidine => CMP. dATP + Cytidine <=> dADP + CMP (R01548). Catalysed by uridine kinase: Clole_1642, Clole_2350.
- Cytidine => Uridine. Cytidine + H2O <=> Uridine + Ammonia (R01878, EC 3.5.4.5). Catalysed by cytidine deaminase: Clole_2059.
- Cytidine => CMP. dGTP + Cytidine <=> dGDP + CMP (R02091). Catalysed by uridine kinase: Clole_1642, Clole_2350.
- Cytidine => CMP. dCTP + Cytidine <=> dCDP + CMP (R02371). Catalysed by uridine kinase: Clole_1642, Clole_2350.
- Cytidine => CMP. dUTP + Cytidine <=> dUDP + CMP (R02372). Catalysed by uridine kinase: Clole_1642, Clole_2350.
- CTP => dCTP. CTP + Formate <=> dCTP + CO2 + H2O (R11636, EC 1.1.98.6). Catalysed by ribonucleoside-triphosphate reductase (formate): Clole_1692, Clole_2017, Clole_2020.
- 5-Methylcytosine => Thymine. 5-Methylcytosine + H2O <=> Thymine + Ammonia (R01411, EC 3.5.4.1). Catalysed by cytosine/creatinine deaminase: Clole_1291.
- 2',3'-Cyclic UMP => 3'-UMP. 2',3'-Cyclic UMP + H2O <=> 3'-UMP (R03538, EC 3.1.4.16). Catalysed by 2',3'-cyclic-nucleotide 2'-phosphodiesterase / 3'-nucleotidase: Clole_3240.
- 3'-UMP => Uridine. 3'-UMP + H2O <=> Uridine + Orthophosphate (R01877, EC 3.1.3.6). Catalysed by 2',3'-cyclic-nucleotide 2'-phosphodiesterase / 3'-nucleotidase: Clole_3240.
- 2',3'-Cyclic CMP => 3'-CMP. 2',3'-Cyclic CMP + H2O <=> 3'-CMP (R03929, EC 3.1.4.16). Catalysed by 2',3'-cyclic-nucleotide 2'-phosphodiesterase / 3'-nucleotidase: Clole_3240.
- 3'-CMP => Cytidine. 3'-CMP + H2O <=> Cytidine + Orthophosphate (R02370, EC 3.1.3.6). Catalysed by 2',3'-cyclic-nucleotide 2'-phosphodiesterase / 3'-nucleotidase: Clole_3240.

Compounds on the reference map, across all species:
UDP; DNA; RNA; CMP; CTP; L-Glutamine; UTP; Urea; beta-Alanine; UMP; Uracil; CDP; 5-Phospho-alpha-D-ribose 1-diphosphate; Carbamoyl phosphate; Thymine; Thymidine; 3-Oxopropanoate; dCMP; Orotate; Uridine; (S)-Dihydroorotate; dTDP; dTMP; dUMP; Cytosine; Malonate; 5,6-Dihydrouracil; N-Carbamoyl-L-aspartate; dCTP; dTTP; dUTP; Cytidine; Deoxyuridine; 2-Deoxy-D-ribose 1-phosphate; dCDP; Barbiturate; Deoxycytidine; 3',5'-Cyclic CMP; 3-Hydroxypropanoate; Orotidine 5'-phosphate; Pseudouridine 5'-phosphate; (R)-3-Amino-2-methylpropanoate; dUDP; 3'-UMP; Carbamate; Pseudouridine; Methylmalonate; 2',3'-Cyclic CMP; 2',3'-Cyclic UMP; 5-Methylcytosine; 3-Ureidopropionate; 5-Hydroxymethyldeoxycytidylate; 5-Methylbarbiturate; 3'-CMP; P1,P4-Bis(5'-uridyl) tetraphosphate; 2'-Deoxy-5-hydroxymethylcytidine-5'-diphosphate; 2'-Deoxy-5-hydroxymethylcytidine-5'-triphosphate; 3-Oxo-3-ureidopropanoate; (Z)-3-Ureidoacrylate peracid; (Z)-3-Peroxyaminoacrylate; Aminoacrylate; Ureidoacrylate; 3-Oxo-3-ureidoisobutyrate; (R)-5,6-Dihydrothymine; (R)-3-Ureidoisobutyrate; 3',5'-Cyclic UMP

Modules complete in this genome:
- Pyrimidine ribonucleotide biosynthesis, UMP => UDP/UTP,CDP/CTP (M00052)
- Deoxyribonucleotide biosynthesis, ADP/GDP/CDP/UDP => dATP/dGTP/dCTP/dUTP (M00053)
- Pyrimidine deoxyribonucleotide biosynthesis, UDP => dTTP (M00938)

Related pathways:
- Pentose phosphate pathway; Arginine biosynthesis; Alanine, aspartate and glutamate metabolism; Valine, leucine and isoleucine degradation; beta-Alanine metabolism
